L-valine biosynthesis in Pandoraea faecigallinarum

Class: Amino-acid biosynthesis. Proteins placed by automatic annotation (unreviewed entries).

Sub-pathway: L-valine from pyruvate
Step 1 of 4: acetolactate synthase (EC 2.2.1.6). Genes: AB870_01925 (A0A0H3WP29), AB870_01930 (A0A0H3WRI1), AB870_00625 (A0A0H3WW14)
  2 pyruvate + H(+) = (2S)-2-acetolactate + CO2 [RHEA:25249]
Step 2 of 4: ketol-acid reductoisomerase (NADP(+)) (EC 1.1.1.86); ketol-acid reductoisomerase [NAD(P)(+)] (EC 1.1.1.383). Genes: ilvC (AB870_01920, A0A0H3WMN9)
  (2R)-2,3-dihydroxy-3-methylbutanoate + NADP(+) = (2S)-2-acetolactate + NADPH + H(+) [RHEA:22068]
  (2R,3R)-2,3-dihydroxy-3-methylpentanoate + NADP(+) = (S)-2-ethyl-2-hydroxy-3-oxobutanoate + NADPH + H(+) [RHEA:13493]
Step 3 of 4: dihydroxy-acid dehydratase (EC 4.2.1.9). Genes: ilvD (AB870_02460, A0A0H3WMU8), ilvD (AB870_17280, A0A0H3WY68)
  (2R)-2,3-dihydroxy-3-methylbutanoate = 3-methyl-2-oxobutanoate + H2O [RHEA:24809]
  (2R,3R)-2,3-dihydroxy-3-methylpentanoate = (S)-3-methyl-2-oxopentanoate + H2O [RHEA:27694]
Step 3 of 4: dihydroxy-acid dehydratase (EC 4.2.1.9). Genes: ilvD (AB870_17285, A0A0H3WUT3)
  (2R,3R)-2,3-dihydroxy-3-methylpentanoate = (S)-3-methyl-2-oxopentanoate + H2O [RHEA:27694]
  (2R)-2,3-dihydroxy-3-methylbutanoate = 3-methyl-2-oxobutanoate + H2O [RHEA:24809]
Step 4 of 4: branched-chain-amino-acid transaminase (EC 2.6.1.42). Genes: AB870_14495 (A0A0H3WX05)
  L-isoleucine + 2-oxoglutarate = (S)-3-methyl-2-oxopentanoate + L-glutamate [RHEA:24801]
  L-valine + 2-oxoglutarate = 3-methyl-2-oxobutanoate + L-glutamate [RHEA:24813]
  L-leucine + 2-oxoglutarate = 4-methyl-2-oxopentanoate + L-glutamate [RHEA:18321]
